Organism: Cyphellophora attinorum. Proteins placed by automatic annotation (unreviewed entries).

Other members. Genes: AB675_324 (A0A0N0NSC6), AB675_3647 (A0A0N1H5N0), AB675_8515 (A0A0N1H9R8), AB675_5895 (A0A0N1HS37)

Pathway: xylan degradation (glycan degradation) in Cyphellophora attinorum.
